IMP biosynthesis via de novo pathway in Aquicella lusitana

Class: Purine metabolism. Proteins placed by automatic annotation (unreviewed entries).

Sub-pathway: IMP from 5-formamido-1-(5-phospho-D-ribosyl)imidazole-4-carboxamide
Step 1 of 1: IMP cyclohydrolase (EC 3.5.4.10); phosphoribosylaminoimidazolecarboxamide formyltransferase (EC 2.1.2.3). Genes: purH (C8D86_10769, A0A370GPE9)
  IMP + H2O = 5-formamido-1-(5-phospho-D-ribosyl)imidazole-4-carboxamide [RHEA:18445]
  (6R)-10-formyltetrahydrofolate + 5-amino-1-(5-phospho-beta-D-ribosyl)imidazole-4-carboxamide = 5-formamido-1-(5-phospho-D-ribosyl)imidazole-4-carboxamide + (6S)-5,6,7,8-tetrahydrofolate [RHEA:22192]

Sub-pathway: N(1)-(5-phospho-D-ribosyl)glycinamide from 5-phospho-alpha-D-ribose 1-diphosphate
Step 1 of 2: amidophosphoribosyltransferase (EC 2.4.2.14). Genes: purF (C8D86_10775, A0A370GPM2)
  5-phospho-beta-D-ribosylamine + L-glutamate + diphosphate = 5-phospho-alpha-D-ribose 1-diphosphate + L-glutamine + H2O [RHEA:14905]
Step 2 of 2: phosphoribosylamine--glycine ligase (EC 6.3.4.13). Genes: purD (C8D86_10774, A0A370GN88)
  5-phospho-beta-D-ribosylamine + glycine + ATP = N(1)-(5-phospho-beta-D-ribosyl)glycinamide + ADP + phosphate + H(+) [RHEA:17453]

Sub-pathway: N(2)-formyl-N(1)-(5-phospho-D-ribosyl)glycinamide from N(1)-(5-phospho-D-ribosyl)glycinamide (10-formyl THF route)
Step 1 of 1: phosphoribosylglycinamide formyltransferase 1 (EC 2.1.2.2). Genes: purN (C8D86_10773, A0A370GRT4)
  N(1)-(5-phospho-beta-D-ribosyl)glycinamide + (6R)-10-formyltetrahydrofolate = N(2)-formyl-N(1)-(5-phospho-beta-D-ribosyl)glycinamide + (6S)-5,6,7,8-tetrahydrofolate + H(+) [RHEA:15053]

Sub-pathway: 5-amino-1-(5-phospho-D-ribosyl)imidazole from N(2)-formyl-N(1)-(5-phospho-D-ribosyl)glycinamide
Step 1 of 2: phosphoribosylformylglycinamidine synthase (EC 6.3.5.3). Genes: purL (C8D86_10779, A0A370GPG3)
  N(2)-formyl-N(1)-(5-phospho-beta-D-ribosyl)glycinamide + L-glutamine + ATP + H2O = 2-formamido-N(1)-(5-O-phospho-beta-D-ribosyl)acetamidine + L-glutamate + ADP + phosphate + H(+) [RHEA:17129]
Step 2 of 2: phosphoribosylformylglycinamidine cyclo-ligase (EC 6.3.3.1). Genes: purM (C8D86_10778, A0A370GPB2)
  2-formamido-N(1)-(5-O-phospho-beta-D-ribosyl)acetamidine + ATP = 5-amino-1-(5-phospho-beta-D-ribosyl)imidazole + ADP + phosphate + H(+) [RHEA:23032]

Sub-pathway: 5-amino-1-(5-phospho-D-ribosyl)imidazole-4-carboxylate from 5-amino-1-(5-phospho-D-ribosyl)imidazole (N5-CAIR route)
Step 2 of 2: 5-(carboxyamino)imidazole ribonucleotide mutase (EC 5.4.99.18). Genes: purE (C8D86_10768, A0A370GP98)
  5-carboxyamino-1-(5-phospho-D-ribosyl)imidazole + H(+) = 5-amino-1-(5-phospho-D-ribosyl)imidazole-4-carboxylate [RHEA:13193]

Sub-pathway: 5-amino-1-(5-phospho-D-ribosyl)imidazole-4-carboxamide from 5-amino-1-(5-phospho-D-ribosyl)imidazole-4-carboxylate
Step 1 of 2: phosphoribosylaminoimidazolesuccinocarboxamide synthase (EC 6.3.2.6). Genes: purC (C8D86_10776, A0A370GNF1)
  5-amino-1-(5-phospho-D-ribosyl)imidazole-4-carboxylate + L-aspartate + ATP = (2S)-2-[5-amino-1-(5-phospho-beta-D-ribosyl)imidazole-4-carboxamido]succinate + ADP + phosphate + 2 H(+) [RHEA:22628]
Step 2 of 2: adenylosuccinate lyase (EC 4.3.2.2). Genes: C8D86_10123 (A0A370H3W4)
  N(6)-(1,2-dicarboxyethyl)-AMP = fumarate + AMP [RHEA:16853]
  (2S)-2-[5-amino-1-(5-phospho-beta-D-ribosyl)imidazole-4-carboxamido]succinate = 5-amino-1-(5-phospho-beta-D-ribosyl)imidazole-4-carboxamide + fumarate [RHEA:23920]
